A KEGG organism pathway
Organism: Blattabacterium cuenoti (Prokaryotes > Bacteria > Bacteroidota > Blattabacterium)
Projected from a reference pathway through KEGG orthologs, so not all of it need apply to this organism.

[Reaction sequence 1 (genes listed for only part of it)]
(1) Acetyl-CoA <=> Malonyl-CoA. ATP + Acetyl-CoA + HCO3- <=> ADP + Orthophosphate + Malonyl-CoA (R00742, EC 6.4.1.2). Catalysed by acetyl-CoA carboxylase, biotin carboxylase subunit: accC (BPAA_120); acetyl-CoA carboxylase carboxyl transferase subunit alpha: accA (BPAA_480); acetyl-CoA carboxylase carboxyl transferase subunit beta: accD (BPAA_166); acetyl-CoA carboxylase biotin carboxyl carrier protein: accB (BPAA_121).
(2) Malonyl-CoA => Malonyl-[acyl-carrier protein]. Malonyl-CoA + Acyl-carrier protein <=> CoA + Malonyl-[acyl-carrier protein] (R01626, EC 2.3.1.39). Catalysed by [acyl-carrier-protein] S-malonyltransferase: fabD (BPAA_100).
(3) From the substrate of step 1: Acetyl-CoA => Acetyl-[acyl-carrier protein]. Reaction R01624. No gene is listed for this step.
(4) Acetyl-[acyl-carrier protein] + Malonyl-[acyl-carrier protein] => Acetoacetyl-[acp]. Acetyl-[acyl-carrier protein] + Malonyl-[acyl-carrier protein] <=> Acetoacetyl-[acp] + CO2 + Acyl-carrier protein (R04355, EC 2.3.1.179). Catalysed by 3-oxoacyl-[acyl-carrier-protein] synthase II: fabF (BPAA_554).
* Alternative to steps 3-4: Acetyl-CoA + Malonyl-[acyl-carrier protein] => Acetoacetyl-[acp]. Acetyl-CoA + Malonyl-[acyl-carrier protein] <=> Acetoacetyl-[acp] + CoA + CO2 (R10707, EC 2.3.1.180). Catalysed by 3-oxoacyl-[acyl-carrier-protein] synthase III: fabH (BPAA_523).

[Further reactions]
* Acetoacetyl-[acp] <=> (3R)-3-Hydroxybutanoyl-[acyl-carrier protein]. (3R)-3-Hydroxybutanoyl-[acyl-carrier protein] + NADP+ <=> Acetoacetyl-[acp] + NADPH + H+ (R04533, EC 1.1.1.100). Catalysed by 3-oxoacyl-[acyl-carrier protein] reductase: fabG (BPAA_575).
* But-2-enoyl-[acyl-carrier protein] <=> Butyryl-[acp]. Butyryl-[acp] + NAD+ <=> But-2-enoyl-[acyl-carrier protein] + NADH + H+ (R04429, EC 1.3.1.9). Catalysed by enoyl-[acyl-carrier protein] reductase I: fabI (BPAA_298).
* But-2-enoyl-[acyl-carrier protein] <=> Butyryl-[acp]. Butyryl-[acp] + NADP+ <=> But-2-enoyl-[acyl-carrier protein] + NADPH + H+ (R04430, EC 1.3.1.10). Catalysed by enoyl-[acyl-carrier protein] reductase I: fabI.
* Butyryl-[acp] + Malonyl-[acyl-carrier protein] => 3-Oxohexanoyl-[acp]. Butyryl-[acp] + Malonyl-[acyl-carrier protein] <=> 3-Oxohexanoyl-[acp] + CO2 + Acyl-carrier protein (R04952, EC 2.3.1.179). Catalysed by 3-oxoacyl-[acyl-carrier-protein] synthase II: fabF.
* 3-Oxohexanoyl-[acp] <=> (3R)-3-Hydroxyhexanoyl-[acyl-carrier protein]. (3R)-3-Hydroxyhexanoyl-[acyl-carrier protein] + NADP+ <=> 3-Oxohexanoyl-[acp] + NADPH + H+ (R04953, EC 1.1.1.100). Catalysed by 3-oxoacyl-[acyl-carrier protein] reductase: fabG.
* trans-Hex-2-enoyl-[acp] <=> Hexanoyl-[acp]. Hexanoyl-[acp] + NAD+ <=> trans-Hex-2-enoyl-[acp] + NADH + H+ (R04955, EC 1.3.1.9). Catalysed by enoyl-[acyl-carrier protein] reductase I: fabI.
* trans-Hex-2-enoyl-[acp] <=> Hexanoyl-[acp]. Hexanoyl-[acp] + NADP+ <=> trans-Hex-2-enoyl-[acp] + NADPH + H+ (R04956, EC 1.3.1.10). Catalysed by enoyl-[acyl-carrier protein] reductase I: fabI.
* Hexanoyl-[acp] + Malonyl-[acyl-carrier protein] => 3-Oxooctanoyl-[acp]. Hexanoyl-[acp] + Malonyl-[acyl-carrier protein] <=> 3-Oxooctanoyl-[acp] + CO2 + Acyl-carrier protein (R04957, EC 2.3.1.179). Catalysed by 3-oxoacyl-[acyl-carrier-protein] synthase II: fabF.
* 3-Oxooctanoyl-[acp] <=> (3R)-3-Hydroxyoctanoyl-[acyl-carrier protein]. (3R)-3-Hydroxyoctanoyl-[acyl-carrier protein] + NADP+ <=> 3-Oxooctanoyl-[acp] + NADPH + H+ (R04536, EC 1.1.1.100). Catalysed by 3-oxoacyl-[acyl-carrier protein] reductase: fabG.
* trans-Oct-2-enoyl-[acp] <=> Octanoyl-[acp]. Octanoyl-[acp] + NAD+ <=> trans-Oct-2-enoyl-[acp] + NADH + H+ (R04958, EC 1.3.1.9). Catalysed by enoyl-[acyl-carrier protein] reductase I: fabI.
* trans-Oct-2-enoyl-[acp] <=> Octanoyl-[acp]. Octanoyl-[acp] + NADP+ <=> trans-Oct-2-enoyl-[acp] + NADPH + H+ (R04959, EC 1.3.1.10). Catalysed by enoyl-[acyl-carrier protein] reductase I: fabI.
* Octanoyl-[acp] + Malonyl-[acyl-carrier protein] => 3-Oxodecanoyl-[acp]. Octanoyl-[acp] + Malonyl-[acyl-carrier protein] <=> 3-Oxodecanoyl-[acp] + CO2 + Acyl-carrier protein (R04960, EC 2.3.1.179). Catalysed by 3-oxoacyl-[acyl-carrier-protein] synthase II: fabF.
* 3-Oxodecanoyl-[acp] <=> (3R)-3-Hydroxydecanoyl-[acyl-carrier protein]. (3R)-3-Hydroxydecanoyl-[acyl-carrier protein] + NADP+ <=> 3-Oxodecanoyl-[acp] + NADPH (R04534, EC 1.1.1.100). Catalysed by 3-oxoacyl-[acyl-carrier protein] reductase: fabG.
* trans-Dec-2-enoyl-[acp] <=> Decanoyl-[acp]. Decanoyl-[acp] + NAD+ <=> trans-Dec-2-enoyl-[acp] + NADH + H+ (R04961, EC 1.3.1.9). Catalysed by enoyl-[acyl-carrier protein] reductase I: fabI.
* trans-Dec-2-enoyl-[acp] <=> Decanoyl-[acp]. Decanoyl-[acp] + NADP+ <=> trans-Dec-2-enoyl-[acp] + NADPH + H+ (R04962, EC 1.3.1.10). Catalysed by enoyl-[acyl-carrier protein] reductase I: fabI.
* Decanoyl-[acp] + Malonyl-[acyl-carrier protein] => 3-Oxododecanoyl-[acp]. Decanoyl-[acp] + Malonyl-[acyl-carrier protein] <=> 3-Oxododecanoyl-[acp] + CO2 + Acyl-carrier protein (R04963, EC 2.3.1.179). Catalysed by 3-oxoacyl-[acyl-carrier-protein] synthase II: fabF.
* 3-Oxododecanoyl-[acp] <=> (3R)-3-Hydroxydodecanoyl-[acyl-carrier protein]. (3R)-3-Hydroxydodecanoyl-[acyl-carrier protein] + NADP+ <=> 3-Oxododecanoyl-[acp] + NADPH + H+ (R04964, EC 1.1.1.100). Catalysed by 3-oxoacyl-[acyl-carrier protein] reductase: fabG.
* trans-Dodec-2-enoyl-[acp] <=> Dodecanoyl-[acyl-carrier protein]. Dodecanoyl-[acyl-carrier protein] + NAD+ <=> trans-Dodec-2-enoyl-[acp] + NADH + H+ (R04724, EC 1.3.1.9). Catalysed by enoyl-[acyl-carrier protein] reductase I: fabI.
* trans-Dodec-2-enoyl-[acp] <=> Dodecanoyl-[acyl-carrier protein]. Dodecanoyl-[acyl-carrier protein] + NADP+ <=> trans-Dodec-2-enoyl-[acp] + NADPH + H+ (R04725, EC 1.3.1.10). Catalysed by enoyl-[acyl-carrier protein] reductase I: fabI.
* Dodecanoyl-[acyl-carrier protein] + Malonyl-[acyl-carrier protein] => 3-Oxotetradecanoyl-[acp]. Dodecanoyl-[acyl-carrier protein] + Malonyl-[acyl-carrier protein] <=> 3-Oxotetradecanoyl-[acp] + CO2 + Acyl-carrier protein (R04726, EC 2.3.1.179). Catalysed by 3-oxoacyl-[acyl-carrier-protein] synthase II: fabF.
* 3-Oxotetradecanoyl-[acp] <=> (3R)-3-Hydroxytetradecanoyl-[acyl-carrier protein]. (3R)-3-Hydroxytetradecanoyl-[acyl-carrier protein] + NADP+ <=> 3-Oxotetradecanoyl-[acp] + NADPH + H+ (R04566, EC 1.1.1.100). Catalysed by 3-oxoacyl-[acyl-carrier protein] reductase: fabG.
* trans-Tetradec-2-enoyl-[acp] <=> Tetradecanoyl-[acp]. Tetradecanoyl-[acp] + NAD+ <=> trans-Tetradec-2-enoyl-[acp] + NADH + H+ (R04966, EC 1.3.1.9). Catalysed by enoyl-[acyl-carrier protein] reductase I: fabI.
* trans-Tetradec-2-enoyl-[acp] <=> Tetradecanoyl-[acp]. Tetradecanoyl-[acp] + NADP+ <=> trans-Tetradec-2-enoyl-[acp] + NADPH + H+ (R04967, EC 1.3.1.10). Catalysed by enoyl-[acyl-carrier protein] reductase I: fabI.
* Tetradecanoyl-[acp] + Malonyl-[acyl-carrier protein] => 3-Oxohexadecanoyl-[acp]. Tetradecanoyl-[acp] + Malonyl-[acyl-carrier protein] <=> 3-Oxohexadecanoyl-[acp] + CO2 + Acyl-carrier protein (R04968, EC 2.3.1.179). Catalysed by 3-oxoacyl-[acyl-carrier-protein] synthase II: fabF.
* 3-Oxohexadecanoyl-[acp] <=> (3R)-3-Hydroxypalmitoyl-[acyl-carrier protein]. (3R)-3-Hydroxypalmitoyl-[acyl-carrier protein] + NADP+ <=> 3-Oxohexadecanoyl-[acp] + NADPH + H+ (R04543, EC 1.1.1.100). Catalysed by 3-oxoacyl-[acyl-carrier protein] reductase: fabG.
* trans-Hexadec-2-enoyl-[acp] <=> Hexadecanoyl-[acp]. Hexadecanoyl-[acp] + NAD+ <=> trans-Hexadec-2-enoyl-[acp] + NADH + H+ (R04969, EC 1.3.1.9). Catalysed by enoyl-[acyl-carrier protein] reductase I: fabI.
* trans-Hexadec-2-enoyl-[acp] <=> Hexadecanoyl-[acp]. Hexadecanoyl-[acp] + NADP+ <=> trans-Hexadec-2-enoyl-[acp] + NADPH + H+ (R04970, EC 1.3.1.10). Catalysed by enoyl-[acyl-carrier protein] reductase I: fabI.
* Acyl-[acyl-carrier protein] + Malonyl-[acyl-carrier protein] => 3-Oxoacyl-[acyl-carrier protein]. Acyl-[acyl-carrier protein] + Malonyl-[acyl-carrier protein] <=> 3-Oxoacyl-[acyl-carrier protein] + CO2 + Acyl-carrier protein (R02768, EC 2.3.1.179). Catalysed by 3-oxoacyl-[acyl-carrier-protein] synthase II: fabF.
* 3-Oxoacyl-[acyl-carrier protein] <=> (3R)-3-Hydroxyacyl-[acyl-carrier protein]. (3R)-3-Hydroxyacyl-[acyl-carrier protein] + NADP+ <=> 3-Oxoacyl-[acyl-carrier protein] + NADPH + H+ (R02767, EC 1.1.1.100). Catalysed by 3-oxoacyl-[acyl-carrier protein] reductase: fabG.
* trans-2,3-Dehydroacyl-[acyl-carrier protein] <=> Acyl-[acyl-carrier protein]. Acyl-[acyl-carrier protein] + NAD+ <=> trans-2,3-Dehydroacyl-[acyl-carrier protein] + NADH + H+ (R01403, EC 1.3.1.9). Catalysed by enoyl-[acyl-carrier protein] reductase I: fabI.
* trans-2,3-Dehydroacyl-[acyl-carrier protein] <=> Acyl-[acyl-carrier protein]. Acyl-[acyl-carrier protein] + NADP+ <=> trans-2,3-Dehydroacyl-[acyl-carrier protein] + NADPH + H+ (R01404, EC 1.3.1.10). Catalysed by enoyl-[acyl-carrier protein] reductase I: fabI.
* Hexadecanoyl-[acp] + Malonyl-[acyl-carrier protein] => 3-Oxostearoyl-[acp]. Hexadecanoyl-[acp] + Malonyl-[acyl-carrier protein] <=> 3-Oxostearoyl-[acp] + Acyl-carrier protein + CO2 (R07762, EC 2.3.1.179). Catalysed by 3-oxoacyl-[acyl-carrier-protein] synthase II: fabF.
* 3-Oxostearoyl-[acp] <=> (3R)-3-Hydroxyoctadecanoyl-[acyl-carrier protein]. 3-Oxostearoyl-[acp] + NADPH + H+ <=> (3R)-3-Hydroxyoctadecanoyl-[acyl-carrier protein] + NADP+ (R07763, EC 1.1.1.100). Catalysed by 3-oxoacyl-[acyl-carrier protein] reductase: fabG.
* (2E)-Octadecenoyl-[acp] <=> Octadecanoyl-[acyl-carrier protein]. (2E)-Octadecenoyl-[acp] + NADH + H+ <=> Octadecanoyl-[acyl-carrier protein] + NAD+ (R07765, EC 1.3.1.9). Catalysed by enoyl-[acyl-carrier protein] reductase I: fabI.

[Other genes on the map]
* acpP (BPAA_555): acyl carrier protein [K02078]

The pathway described above: Fatty acid biosynthesis - Blattabacterium cuenoti
KEGG pathway blp00061
Class: Metabolism > Lipid metabolism

[Modules complete in this genome]
* Fatty acid biosynthesis, initiation (M00082)
